Protein translocation > mitochondrion > inner mitochondrion membrane TIM22 insertion system > component Tim10
Helianthus annuus, MapMan bin assignment (PLAZA 5.0)

Identifier: 23.2.4.4
Parent bin: Protein translocation > mitochondrion > inner mitochondrion membrane TIM22 insertion system

Genes assigned to this bin (4):
- HanXRQChr09g0243381
- HanXRQChr02g0055991
- HanXRQChr09g0243371
- HanXRQChr08g0237601
